Glycine and Serine Metabolism in Lactobacillus mellifer Bin4
Subsystem of EMBL GEMs Lactobacillus mellifer Bin4, a genome-scale metabolic model of Lactobacillus mellifer Bin4. It holds 8 reactions and 6 genes.
The model file names no subsystems; reactions are grouped by the subsystem or pathway that their identifiers have in BiGG, VMH, KEGG or MetaCyc, so a group may be only a fragment of its pathway.

- NADP+ + D-Serine ⇌ 2-Aminomalonate semialdehyde + H+ + NADPH in the cytosol. D-serine dehydrogenase, encoded by WP_046316559.1.
- NADP+ + L-Serine ⇌ 2-Aminomalonate semialdehyde + H+ + NADPH in the cytosol. L-serine dehydrogenase (EC 1.1.1.276), encoded by WP_046316559.1.
- L-Serine + 5,6,7,8-Tetrahydrofolate ⇌ Glycine + H2O + 5,10-Methylenetetrahydrofolate in the cytosol. Glycine hydroxymethyltransferase, reversible (EC 2.1.2.1), encoded by WP_046316756.1.
- Acetyl-CoA + Glycine ⇌ L-2-Amino-3-oxobutanoate + CoA in the cytosol. Glycine C-acetyltransferase (EC 2.3.1.37), no gene assigned.
- ATP + (R)-Glycerate → D-Glycerate 2-phosphate + ADP + H+ in the cytosol. Glycerate kinase (EC 2.7.1.31), no gene assigned.
- 3-Phospho-D-glycerate + NAD+ → 3-Phosphohydroxypyruvate + H+ + NADH in the cytosol. Phosphoglycerate dehydrogenase (EC 1.1.1.95), encoded by WP_046315442.1 or WP_046315558.1 or WP_046317589.1.
- 3-Phosphohydroxypyruvate + L-Glutamate → 2-Oxoglutarate + O-Phospho-L-serine in the cytosol. Phosphoserine transaminase (EC 2.6.1.52), no gene assigned.
- D-Serine → Ammonium + Pyruvate in the cytosol. D-serine deaminase (EC 4.3.1.18), encoded by WP_046317229.1.